Cysteine and methionine metabolism - Chlamydophila parapsittaci
KEGG pathway cpaa00270
Organism: Chlamydophila parapsittaci (Prokaryotes > Bacteria > Chlamydiota > Chlamydia)
Projected from a reference pathway through KEGG orthologs, so not all of it need apply to this organism.
Only part of this genome's gene assignments is listed here.
Class: Metabolism > Amino acid metabolism

[Reactions]
- 5'-Methylthioadenosine => S-Methyl-5-thio-D-ribose 1-phosphate. 5'-Methylthioadenosine + Orthophosphate <=> Adenine + S-Methyl-5-thio-D-ribose 1-phosphate (R01402, EC 2.4.2.28). Catalysed by purine-nucleoside/S-methyl-5'-thioadenosine phosphorylase / adenosine deaminase: pgeF (FI836_04860).
- 4-Phospho-L-aspartate => L-Aspartate 4-semialdehyde. L-Aspartate 4-semialdehyde + Orthophosphate + NADP+ <=> 4-Phospho-L-aspartate + NADPH + H+ (R02291, EC 1.2.1.11). Catalysed by aspartate-semialdehyde dehydrogenase: asd (FI836_01135).
- 3-Sulfino-L-alanine => 3-Sulfinylpyruvate. 3-Sulfino-L-alanine + 2-Oxoglutarate <=> 3-Sulfinylpyruvate + L-Glutamate (R02619, EC 2.6.1.1). Catalysed by aspartate aminotransferase: FI836_02715.
- L-Cysteine <=> Mercaptopyruvate. L-Cysteine + 2-Oxoglutarate <=> Mercaptopyruvate + Glutamate (R00896, EC 2.6.1.1). Catalysed by aspartate aminotransferase: FI836_02715.
- L-Cysteate <=> 3-Sulfopyruvate. L-Cysteate + 2-Oxoglutarate <=> 3-Sulfopyruvate + L-Glutamate (R02433, EC 2.6.1.1). Catalysed by aspartate aminotransferase: FI836_02715.
- (2R)-3-Sulfolactate <=> 3-Sulfopyruvate. (2R)-3-Sulfolactate + NAD+ <=> 3-Sulfopyruvate + NADH + H+ (R07136, EC 1.1.1.37). Catalysed by malate dehydrogenase: FI836_01245.
